# NIPA2
Organism: Homo sapiens
Evidence: text mining, prediction, high-throughput screens or automatic expansion of pathway diagrams; not curated as such by hand
Identifier: Q8N8Q9
Protein name: Magnesium transporter NIPA2

Text-mined or predicted regulation:
Transcription factors without a cited paper, each regulates transcription of NIPA2: CEBPA, ETS1, TFAP2C [PAZAR, DoRothEA confidence D]; E2F4, STAT1 [ARACNe-GTEx, PAZAR, DoRothEA confidence D]

Intercellular roles and location: intracellular, plasma membrane, receptor, transmembrane, transporter